# Cd22
Organism: Rattus norvegicus

Ligands in cell-cell communication lists:
- Hp (Haptoglobin): listed by ConnectomeDB2025; inferred from the human pair; PMID 7706301
- Ptprc (Receptor-type tyrosine-protein phosphatase C): listed by ConnectomeDB2025; inferred from the human pair; PMID 12115612
- St6gal1 (Beta-galactoside alpha-2,6-sialyltransferase 1): listed by ConnectomeDB2025; inferred from the human pair; PMID 1717156